Coenzyme F0 biosynthesis in Nocardia aurantiaca

Class: Cofactor biosynthesis. Proteins placed by automatic annotation (unreviewed entries).

Member: 5-amino-6-(D-ribitylamino)uracil--L-tyrosine 4-hydroxyphenyl transferase (EC 2.5.1.147); 7,8-didemethyl-8-hydroxy-5-deazariboflavin synthase (EC 4.3.1.32). Genes: GLP40_31855 (A0A6I3L7E3)
  5-amino-6-(D-ribitylamino)uracil + L-tyrosine + S-adenosyl-L-methionine = 5-amino-5-(4-hydroxybenzyl)-6-(D-ribitylimino)-5,6-dihydrouracil + 2-iminoacetate + 5'-deoxyadenosine + L-methionine + H(+) [RHEA:55200]
  5-amino-5-(4-hydroxybenzyl)-6-(D-ribitylimino)-5,6-dihydrouracil + S-adenosyl-L-methionine = 7,8-didemethyl-8-hydroxy-5-deazariboflavin + 5'-deoxyadenosine + L-methionine + NH4(+) + H(+) [RHEA:55204]
